Prostaglandin biosynthesis in Dufourea novaeangliae

Class: Lipid metabolism. Proteins placed by automatic annotation (unreviewed entries).

Member: prostaglandin-E synthase (EC 5.3.99.3). Genes: WN55_08776 (A0A154NZS0)
  prostaglandin H2 = prostaglandin E2 [RHEA:12893]
  prostaglandin H2 = (12S)-hydroxy-(5Z,8E,10E)-heptadecatrienoate + malonaldehyde [RHEA:48644]
